Organism: Oryza alta
Source: MapMan bin assignment (PLAZA 5.0)

Genes assigned to this bin (2):
- GWHGAZTO056864
- GWHGAZTO004510

MapMan bin: Cytoskeleton organisation > plastid movement > WEB1-PMI2 actin filament reorganisation complex > component PMI2
Identifier: 20.5.7.2
Parent bin: Cytoskeleton organisation > plastid movement > WEB1-PMI2 actin filament reorganisation complex
